Lipid metabolism > glycerolipid biosynthesis > triacylglycerol > acyl-CoA:diacylglycerol acyltransferase activities
Sequoiadendron giganteum, MapMan bin assignment (PLAZA 5.0)

Identifier: 5.2.3.1
Parent bin: Lipid metabolism > glycerolipid biosynthesis > triacylglycerol
Child terms with annotated genes: Lipid metabolism > glycerolipid biosynthesis > triacylglycerol > acyl-CoA:diacylglycerol acyltransferase activities > acyl-CoA:diacylglycerol acyltransferase (DGAT2) (2); Lipid metabolism > glycerolipid biosynthesis > triacylglycerol > acyl-CoA:diacylglycerol acyltransferase activities > cytosolic acyl-CoA:diacylglycerol acyltransferase (DGAT3) (2)

Lipid metabolism > glycerolipid biosynthesis > triacylglycerol > acyl-CoA:diacylglycerol acyltransferase activities > acyl-CoA:diacylglycerol acyltransferase (DGAT2) (2):
SEGI_11708, SEGI_38934

Lipid metabolism > glycerolipid biosynthesis > triacylglycerol > acyl-CoA:diacylglycerol acyltransferase activities > cytosolic acyl-CoA:diacylglycerol acyltransferase (DGAT3) (2):
SEGI_38196 SEGI_24223
